Pathway: Cytoskeleton in muscle cells - Schistosoma haematobium (urinary blood fluke)
KEGG pathway shx04820
Organism: Schistosoma haematobium (urinary blood fluke) (Eukaryotes > Animals > other Protostomes > Flatworms)
Derived from the reference map by orthology, which does not show that the pathway is active here.
Class: Cellular Processes > Cell motility

## Genes
- ZNHIT1 (MS3_00001716): Zinc finger HIT domain-containing protein 1 [K19721]
- MS3_00010057: hypothetical protein [K19721]
- COL4A1_1 (MS3_00000941): collagen, type IV, alpha [K06237]
- COL4A1_2 (MS3_00001861): collagen, type IV, alpha [K06237]
- COL4A1_3 (MS3_00010191): collagen, type IV, alpha [K06237]
- FBLN2 (MS3_00001396): Fibulin 1 [K17307]
- MS3_00007014: hypothetical protein [K10056]
- ITGA9_2 (MS3_00009872): Integrin, alpha [K06584]
- MESDC1_1 (MS3_00000278): FERM central domain [K06271]
- MS3_00007047: hypothetical protein [K05700]
- ACT1_1 (MS3_00004525): actin, variant 2 [K05692]
- ACTIN1_1 (MS3_00008660): Actin-1 [K05692]
- ACTIN1_2 (MS3_00008661): Actin-1 [K05692]
- ARP1_3 (MS3_00008744): centractin- actin- protein of the dynactin complex [K05692]
- MS3_00008746: hypothetical protein [K05692]
- SNTB1_1 (MS3_00002948): Beta-1-syntrophin, variant 2 [K24064]
- MS3_00009405: hypothetical protein [K01539; EC 7.2.2.13]
- ATP1A1_1 (MS3_00009412): Sodium/potassium-transporting ATPase subunit alpha-1 [K01539; EC 7.2.2.13]
- ATP1B4_1 (MS3_00001270): ATPase, Na K transporting, beta [K01540]
- NKB3_1 (MS3_00001374): putative sodium/potassium-transporting ATPase subunit beta-3 [K01540]
- NRV2 (MS3_00002270): Sodium/potassium-transporting ATPase subunit beta-2 [K01540]
- ATP1B1_1 (MS3_00004620): Atp1b1p, variant 3 [K01540]
- ATP1B4_2 (MS3_00005038): ATPase, Na K transporting, beta, variant 2 [K01540]
- SPTAN1_2 (MS3_00001860): Spectrin alpha chain, non-erythrocytic 1 [K06114]
- SPTBN1_1 (MS3_00002532): Spectrin beta chain, non-erythrocytic 1 [K06115]
- SPTBN1_2 (MS3_00006229): Spectrin beta chain, non-erythrocytic 1 [K06115]
- MS3_00008194: hypothetical protein [K06115]
- MS3_00011160: hypothetical protein [K06115]
- CSRP1_1 (MS3_00007432): Cysteine and glycine-rich protein 1 [K09377]
- MHC2 (MS3_00003820): MHC class II transactivator [K10352]
- TNNT3_1 (MS3_00005733): Troponin T, fast skeletal muscle isoform [K12046]
- MS3_00002401: Tropomyosin-1 [K10373]
- TPM1_2 (MS3_00009720): tropomyosin [K10373]
- PDLIM1 (MS3_00002888): PDZ and LIM domain protein 1 [K23353]
- CAPZA1 (MS3_00010674): F-actin-capping protein subunit alpha-1, variant 4 [K10364]
- MS3_00006594: hypothetical protein [K10365]
- LDB3 (MS3_00006333): LIM domain-binding protein 3 [K19867]
- TMOD2_1 (MS3_00009257): Tropomodulin-2 [K10370]
- FMNL3 (MS3_00010631): Formin-like protein 3 [K23957]
- DIAPH1 (MS3_00006343): Protein diaphanous 1 [K05741]
- ANK2_4 (MS3_00003176): Ankyrin-2, variant 2 [K09255]
- ANK2_13 (MS3_00009180): Ankyrin-2 [K09255]
- AMPD2_1 (MS3_00006412): AMP deaminase 2, variant 2 [K01490; EC 3.5.4.6]
- MS3_00002182: hypothetical protein [K19532; EC 1.3.1.70]
